# Mismatch repair - Leptolyngbya boryana
KEGG pathway lbo03430
Organism: Leptolyngbya boryana (Prokaryotes > Bacteria > Cyanobacteriota > Leptolyngbya)
Projected from a reference pathway through KEGG orthologs, so not all of it need apply to this organism.
Class: Genetic Information Processing > Replication and repair

## Genes
LBWT_34300: mismatch repair ATPase (MutS family) [K03555]
LBWT_51000: MutS2 protein [K07456]
LBWT_30330: DNA mismatch repair protein MutL [K03572]
LBWT_15000: DNA/RNA helicase, superfamily I [K03657; EC 5.6.2.4]
LBWT_37510: ATP-dependent DNA helicase, Rep family [K03657; EC 5.6.2.4]
LBWT_22090: Exodeoxyribonuclease VII large subunit [K03601; EC 3.1.11.6]
LBWT_22080: exodeoxyribonuclease VII small subunit [K03602; EC 3.1.11.6]
LBWT_28890: single-stranded-DNA-specific exonuclease RecJ [K07462; EC 3.1.-.-]
LBWT_48350: exonuclease, RecJ [K07462; EC 3.1.-.-]
LBWT_2170: hypothetical protein [K03111]
LBWT_40080: single stranded DNA-binding protein [K03111]
LBWT_38130: DNA-directed DNA polymerase III PolC [K02337; EC 2.7.7.7]
LBWT_19260: DNA polymerase III, beta subunit [K02338; EC 2.7.7.7]
LBWT_X0700: DNA polymerase III beta subunit [K02338; EC 2.7.7.7]
LBWT_42990: DNA polymerase III subunits gamma and tau [K02343; EC 2.7.7.7]
LBWT_X0640: DNA polymerase III subunits gamma and tau [K02343; EC 2.7.7.7]
LBWT_47740: DNA polymerase III subunit delta [K02340; EC 2.7.7.7]
LBWT_X0780: DNA polymerase III delta subunit [K02340; EC 2.7.7.7]
LBWT_53580: hypothetical protein [K02341; EC 2.7.7.7]
LBWT_X0650: DNA polymerase III delta prime subunit [K02341; EC 2.7.7.7]
LBWT_47220: exonuclease family [K02342; EC 2.7.7.7]
LBWT_25940: DNA ligase, NAD-dependent [K01972; EC 6.5.1.2]
LBWT_19800: adenine-specific DNA methyltransferase [K06223; EC 2.1.1.72]
